Organism: Mus musculus (translated from human by orthology)
Evidence: text mining, prediction, high-throughput screens or automatic expansion of pathway diagrams; not curated as such by hand

Text-mined or predicted regulation:
Transcription factors without a cited paper, each regulates transcription of [this gene product]: Creb3, Hinfp, Irf9, Nfkb2, Terf2 [ReMap, DoRothEA confidence D]; Ctcf, Esr1, Ets1, Fos, Foxa1, Gata2, Gata3, Mitf, Sox2, Stat1, Tfap2c [PAZAR, DoRothEA confidence D]

Target: Odf1
Identifier: A6H656